Organism: Carex littledalei. Proteins placed by automatic annotation (unreviewed entries).

Member: glutamate synthase (NADH) (EC 1.4.1.14). Genes: FCM35_KLT21585 (A0A833R8M9)
  2 L-glutamate + NAD(+) = L-glutamine + 2-oxoglutarate + NADH + H(+) [RHEA:13753]
Other members. Genes: FCM35_KLT09268 (A0A833VK06)

Pathway: nitrogen metabolism (energy metabolism) in Carex littledalei.
